Sulfur relay system - Shewanella halotolerans
KEGG pathway shao04122
Organism: Shewanella halotolerans (Prokaryotes > Bacteria > other Gammaproteobacteria > Shewanella)
Projected from a reference pathway through KEGG orthologs, so not all of it need apply to this organism.
Only part of this genome's gene assignments is listed here.
Class: Genetic Information Processing > Folding, sorting and degradation

Interactions and regulation (reference wiring, genes placed by orthology):
  Key: -> activation, -| inhibition, => induced expression, =| repressed expression, --- binding, -+- dissociation, ..> indirect effect, -/- lost interaction, ... state change.
  K0H81_08100 [iscS]/K0H81_17455 [iscS] -> K0H81_15225 [TST]
  moaD --- moeB
  moaD -> moaE
  K0H81_08100 [iscS]/K0H81_17455 [iscS] -> moeB
  tusB -> tusC
  tusD -> tusC; K0H81_09620 [tusE]
  K0H81_09620 [tusE] -> mnmA (binding/association)
  K0H81_08100 [iscS]/K0H81_17455 [iscS] -> thiI
  thiI --- K0H81_09195 [thiF]
  thiS -> K0H81_09195 [thiF]

Genes:
  mnmA (K0H81_12050): tRNA 2-thiouridine(34) synthase MnmA [K00566; EC 2.8.1.13]
  K0H81_15225: sulfurtransferase [K01011; EC 2.8.1.1, 2.8.1.2]
  K0H81_09195: HesA/MoeB/ThiF family protein [K03148; EC 2.7.7.73]
  thiI (K0H81_05855): tRNA 4-thiouridine(8) synthase ThiI [K03151; EC 2.8.1.4]
  thiS (K0H81_09200): sulfur carrier protein [K03154]
  moaE (K0H81_00450): molybdopterin synthase catalytic subunit MoaE [K03635; EC 2.8.1.12]
  moaD (K0H81_00445): sulfur-carrier protein [K03636]
  moaC (K0H81_00440): cyclic pyranopterin monophosphate synthase MoaC [K03637; EC 4.6.1.17]
  moaB (K0H81_00435): molybdenum cofactor biosynthesis protein B [K03638; EC 2.7.7.75]
  moaA (K0H81_00430): GTP 3',8-cyclase MoaA [K03639; EC 4.1.99.22]
  moaA (K0H81_19380): GTP 3',8-cyclase MoaA [K03639; EC 4.1.99.22]
  mog (K0H81_19890): molybdopterin adenylyltransferase [K03831; EC 2.7.7.75]
  K0H81_08100: IscS subfamily cysteine desulfurase [K04487; EC 2.8.1.7]
  K0H81_17455: aminotransferase class V-fold PLP-dependent enzyme [K04487; EC 2.8.1.7]
  tusD (K0H81_09635): tRNA 2-thiouridine synthesizing protein D [K07235; EC 2.8.1.-]
  tusC (K0H81_09630): tRNA 2-thiouridine synthesizing protein C [K07236]
  tusB (K0H81_09625): tRNA 2-thiouridine synthesizing protein B [K07237]
  K0H81_09620: TusE/DsrC/DsvC family sulfur relay protein [K11179; EC 2.8.1.-]
  moeB (K0H81_00225): molybdopterin-synthase adenylyltransferase MoeB [K21029; EC 2.7.7.80]
